DNA replication in Cannabis sativa

Class: Genetic information processing. Proteins placed by automatic annotation (unreviewed entries).

Member: ribonucleoside-diphosphate reductase (EC 1.17.4.1). Genes: G4B88_002639 (A0A7J6FLY2), evm.TU.04.1274 (A0A803PCF2)
  a 2'-deoxyribonucleoside 5'-diphosphate + [thioredoxin]-disulfide + H2O = a ribonucleoside 5'-diphosphate + [thioredoxin]-dithiol [RHEA:23252]
